Pyridoxal phosphate biosynthesis in Puniceicoccus CR14

Genome GCF_033100135.1 (Verrucomicrobiota); 5 of 8 orthologous groups present.

- PdxB, 4-phosphoerythronate dehydrogenase (COG1052; EC 1.1.1.290): RZN69_RS02530 (WP_317834433.1, 322 aa)
  4-phospho-D-erythronate + NAD(+) = (R)-3-hydroxy-2-oxo-4-phosphooxybutanoate + NADH + H(+)
- dxs, Deoxyxylulose-5-phosphate synthase (COG1154; EC 2.2.1.7): RZN69_RS20830 (WP_317833427.1, 648 aa)
  D-glyceraldehyde 3-phosphate + pyruvate + H(+) = 1-deoxy-D-xylulose 5-phosphate + CO2
- pdxA, 4-hydroxy-L-threonine phosphate dehydrogenase PdxA (COG1995; EC 1.1.1.262): RZN69_RS06105 (WP_317835183.1, 303 aa)
  4-(phosphooxy)-L-threonine + NAD(+) = 3-amino-2-oxopropyl phosphate + CO2 + NADH
- pdxJ, Pyridoxine 5'-phosphate synthase PdxJ (COG0854; EC 2.6.99.2): RZN69_RS05545 (WP_317835068.1, 250 aa)
  3-amino-2-oxopropyl phosphate + 1-deoxy-D-xylulose 5-phosphate = pyridoxine 5'-phosphate + phosphate + 2 H2O + H(+)
- pdxH, Pyridoxine/pyridoxamine 5'-phosphate oxidase (COG0259; EC 1.4.3.5): RZN69_RS04910 (WP_317834940.1, 212 aa)
  (1) pyridoxamine 5'-phosphate + O2 + H2O = pyridoxal 5'-phosphate + H2O2 + NH4(+). (2) pyridoxine 5'-phosphate + O2 = pyridoxal 5'-phosphate + H2O2
Not found in this genome: pdxK (COG2240), SNZ1 (COG0214), SNZ2 (COG0311)
